MapMan bin: Photosynthesis > calvin cycle > ribulose-1,5-bisphosphat carboxylase/oxygenase (RuBisCo) activity > RuBisCo regulation
Species: Coffea canephora
Database: MapMan bin assignment (PLAZA 5.0)
Identifier: 1.2.1.3
Parent bin: Photosynthesis > calvin cycle > ribulose-1,5-bisphosphat carboxylase/oxygenase (RuBisCo) activity
Child terms with annotated genes: Photosynthesis > calvin cycle > ribulose-1,5-bisphosphat carboxylase/oxygenase (RuBisCo) activity > RuBisCo regulation > lysine N-methyltransferase (RbcMT) (1); Photosynthesis > calvin cycle > ribulose-1,5-bisphosphat carboxylase/oxygenase (RuBisCo) activity > RuBisCo regulation > ATP-dependent activase (RCA) (2); Photosynthesis > calvin cycle > ribulose-1,5-bisphosphat carboxylase/oxygenase (RuBisCo) activity > RuBisCo regulation > xylulose-1,5-bisphosphate phosphatase (CbbY) (1); Photosynthesis > calvin cycle > ribulose-1,5-bisphosphat carboxylase/oxygenase (RuBisCo) activity > RuBisCo regulation > carboxy-D-arabinitol-1-phosphatase (CA1PP) (1); Photosynthesis > calvin cycle > ribulose-1,5-bisphosphat carboxylase/oxygenase (RuBisCo) activity > RuBisCo regulation > rbcL-mRNA stability factor (MRL1) (1)

Photosynthesis > calvin cycle > ribulose-1,5-bisphosphat carboxylase/oxygenase (RuBisCo) activity > RuBisCo regulation > lysine N-methyltransferase (RbcMT) (1):
Cc11_g12670

Photosynthesis > calvin cycle > ribulose-1,5-bisphosphat carboxylase/oxygenase (RuBisCo) activity > RuBisCo regulation > ATP-dependent activase (RCA) (2):
- Cc02_g07500
- Cc04_g14500

Photosynthesis > calvin cycle > ribulose-1,5-bisphosphat carboxylase/oxygenase (RuBisCo) activity > RuBisCo regulation > xylulose-1,5-bisphosphate phosphatase (CbbY) (1):
Cc04_g10650

Photosynthesis > calvin cycle > ribulose-1,5-bisphosphat carboxylase/oxygenase (RuBisCo) activity > RuBisCo regulation > carboxy-D-arabinitol-1-phosphatase (CA1PP) (1):
Cc01_g09760

Photosynthesis > calvin cycle > ribulose-1,5-bisphosphat carboxylase/oxygenase (RuBisCo) activity > RuBisCo regulation > rbcL-mRNA stability factor (MRL1) (1):
Cc02_g16690
